N(7)-methylguanine-tRNA biosynthesis in Agrobacterium bohemicum

Class: tRNA modification. Proteins placed by automatic annotation (unreviewed entries).

Member: tRNA (guanine(46)-N(7))-methyltransferase (EC 2.1.1.33). Genes: trmB (ATO67_12960, A0A135NZ11)
  guanosine(46) in tRNA + S-adenosyl-L-methionine = N(7)-methylguanosine(46) in tRNA + S-adenosyl-L-homocysteine [RHEA:42708]
